L-valine biosynthesis in Talaromyces marneffei ATCC 18224

Class: Amino-acid biosynthesis. Proteins placed by automatic annotation (unreviewed entries).

Sub-pathway: L-valine from pyruvate
Step 1 of 4: acetolactate synthase (EC 2.2.1.6). Genes: PMAA_020450 (B6Q3W1)
  2 pyruvate + H(+) = (2S)-2-acetolactate + CO2 [RHEA:25249]
Step 2 of 4: ketol-acid reductoisomerase (NADP(+)) (EC 1.1.1.86); ketol-acid reductoisomerase [NAD(P)(+)] (EC 1.1.1.383). Genes: PMAA_014560 (B6QVU9)
  (2R)-2,3-dihydroxy-3-methylbutanoate + NADP(+) = (2S)-2-acetolactate + NADPH + H(+) [RHEA:22068]
  (2R,3R)-2,3-dihydroxy-3-methylpentanoate + NADP(+) = (S)-2-ethyl-2-hydroxy-3-oxobutanoate + NADPH + H(+) [RHEA:13493]
Step 3 of 4: dihydroxy-acid dehydratase (EC 4.2.1.9). Genes: PMAA_022280 (B6Q502)
  (2R)-2,3-dihydroxy-3-methylbutanoate = 3-methyl-2-oxobutanoate + H2O [RHEA:24809]
  (2R,3R)-2,3-dihydroxy-3-methylpentanoate = (S)-3-methyl-2-oxopentanoate + H2O [RHEA:27694]
Step 3 of 4: dihydroxy-acid dehydratase (EC 4.2.1.9). Genes: PMAA_055550 (B6QKY2)
  (2R,3R)-2,3-dihydroxy-3-methylpentanoate = (S)-3-methyl-2-oxopentanoate + H2O [RHEA:27694]
  (2R)-2,3-dihydroxy-3-methylbutanoate = 3-methyl-2-oxobutanoate + H2O [RHEA:24809]

Not placed at a step:
Other members. Genes: PMAA_027070 (B6Q1J9)
